MapMan bin: Photosynthesis > photophosphorylation > photosystem II > PS-II complex > component PsbL
Species: Arabidopsis thaliana
Database: MapMan bin assignment (Mercator4 X4, Ensembl Plants 39)
Identifier: 1.1.1.2.6
Parent bin: Photosynthesis > photophosphorylation > photosystem II > PS-II complex

Genes assigned to this bin (1):
- psbL (photosystem II protein L)
